# Protein biosynthesis > ribosome biogenesis > rRNA biosynthesis > post-transcriptional rRNA modification > pseudouridylation > H/ACA small nucleolar ribonucleoprotein (snoRNP) rRNA pseudouridylation complex > core component Nop10

Organism: Setaria italica
Source: MapMan bin assignment (PLAZA 5.0)

Genes assigned to this bin (2):
- Seita.1G236300
- Seita.9G057400

Identifier: 17.1.1.2.2.1.3
Parent bin: Protein biosynthesis > ribosome biogenesis > rRNA biosynthesis > post-transcriptional rRNA modification > pseudouridylation > H/ACA small nucleolar ribonucleoprotein (snoRNP) rRNA pseudouridylation complex
